One carbon pool by folate in Pseudomonas guariconensis
Subsystem of 1288410.14 (emmamglass/ProbioticsAndWomensHealth), a genome-scale metabolic model of Pseudomonas guariconensis. It holds 15 reactions and 22 genes.
The model file names no subsystems; reactions are grouped by the subsystem or pathway that their identifiers have in BiGG, VMH, KEGG or MetaCyc, so a group may be only a fragment of its pathway.
Identifiers like pen:PSEEN5309 are KEGG genes, often of other species, which seem to stand in for this genome's matching genes.

1. RXN-6321, EC 2.1.2.10
   5-Formyltetrahydrofolate + H+ → 5-10-Methenyltetrahydrofolate + H2O  (cytosol)
   Genes: pen:PSEEN5309 or ppud:DW66_0976 or mym:A176_000558

2. N2-Formyl-N1-(5-phospho-D-ribosyl)glycinamide formyltransferase, EC 2.1.2.2
   2 H+ + Tetrahydrofolate + N-Formyl-GAR ⇌ H2O + 5-10-Methenyltetrahydrofolate + GAR  (cytosol)
   Genes: ppw:PputW619_4162 or ppw:PputW619_1222

3. Methenyltetrahydrofolate Cyclohydrolase, EC 3.5.4.9
   H+ + 10-Formyltetrahydrofolate ⇌ H2O + 5-10-Methenyltetrahydrofolate  (cytosol)
   Genes: ppuh:B479_09295

4. Methylenetetrahydrofolate Dehydrogenase (Nadp+), EC 1.5.1.5
   NADPH + 5-10-Methenyltetrahydrofolate ⇌ NADP + 5-10-Methylenetetrahydrofolate  (cytosol)
   Genes: ppuh:B479_09295

5. 5-Methyltetrahydrofolate:Nad+ Oxidoreductase, EC 1.5.1.20
   NADH + H+ + 5-10-Methylenetetrahydrofolate ⇌ 5-Methyltetrahydrofolate + NAD  (cytosol)
   Genes: bbar:RHAL1_02630 or ppf:Pput_4500 or psv:PVLB_02295

6. 5,10-methylenetetrahydrofolate reductase (FADH)-(NADP), EC 1.5.1.20
   NADPH + H+ + 5-10-Methylenetetrahydrofolate ⇌ NADP + 5-Methyltetrahydrofolate  (cytosol)
   Genes: bbar:RHAL1_02630 or ppf:Pput_4500 or psv:PVLB_02295

7. 5-Formyltetrahydrofolate Cyclo-Ligase, EC 6.3.3.2
   ATP + 5-Formyltetrahydrofolate → ADP + Phosphate + 5-10-Methenyltetrahydrofolate  (cytosol)
   Genes: lpil:LIP_0154 or ppt:PPS_5057

8. 10-Formyltetrahydrofolate:L-methionyl-tRNA N-formyltransferase, EC 2.1.2.9
   10-Formyltetrahydrofolate + L-Methionyl-tRNA ⇌ N-Formylmethionyl-tRNA + H+ + Tetrahydrofolate  (cytosol)
   Genes: exm:U719_10860 or lsd:EMK97_05530 or ean:Eab7_1776 or haxi:HAALTHF_00280n or mms:mma_0748 or paur:FGL86_13905 or pen:PSEEN0024

9. Formate--Tetrahydrofolate Ligase, EC 6.3.4.3
   ATP + Formate + Tetrahydrofolate ⇌ ADP + Phosphate + 10-Formyltetrahydrofolate  (cytosol)
   Genes: asac:ATHSA_0965

10. 5,6,7,8-Tetrahydrofolate:Nadp+ Oxidoreductase, EC 1.5.1.3
   Folate + 2 NADPH + 2 H+ ⇌ 2 NADP + Tetrahydrofolate  (cytosol)
   Genes: this:HZT40_08735 or pen:PSEEN0273

11. 5,6,7,8-tetrahydrofolate:NADP+ oxidoreductase, EC 1.5.1.3
   NADP + Tetrahydrofolate ⇌ NADPH + H+ + Dihydrofolate  (cytosol)
   Genes: this:HZT40_08735 or pen:PSEEN4623 or pen:PSEEN0273

12. Dihydrofolate:NAD+ oxidoreductase, EC 1.5.1.3
   NAD + Dihydrofolate ⇌ NADH + H+ + Folate  (cytosol)
   Genes: this:HZT40_08735 or pen:PSEEN0273

13. 5,6,7,8-Tetrahydrofolate:NAD+ oxidoreductase, EC 1.5.1.3
   2 NAD + Tetrahydrofolate ⇌ 2 NADH + 2 H+ + Folate  (cytosol)
   Genes: this:HZT40_08735 or pen:PSEEN0273

14. Dihydrofolate:NADP+ oxidoreductase, EC 1.5.1.3
   NADP + Dihydrofolate ⇌ NADPH + H+ + Folate  (cytosol)
   Genes: this:HZT40_08735 or pen:PSEEN0273

15. 5,6,7,8-Tetrahydrofolate:NAD+ oxidoreductase, EC 1.5.1.3
   NADH + H+ + Dihydrofolate ⇌ NAD + Tetrahydrofolate  (cytosol)
   Genes: this:HZT40_08735 or pen:PSEEN4623 or pen:PSEEN0273